Organism: Chara braunii
Source: MapMan bin assignment (PLAZA 5.0)

DOM34-HBS1 aberrant detection complex (1):
CBR_g24366

Ribosome-associated (RQC) complex (3):
CBR_g30899, CBR_g36359, CBR_g49302

MapMan bin: Protein biosynthesis > mRNA quality control > NGD No-Go Decay
Identifier: 17.3.3
Parent bin: Protein biosynthesis > mRNA quality control
Child terms with annotated genes: Protein biosynthesis > mRNA quality control > NGD No-Go Decay > DOM34-HBS1 aberrant mRNA detection complex (1); Protein biosynthesis > mRNA quality control > NGD No-Go Decay > Ribosome-associated Quality Control (RQC) complex (3)
